Ascorbate and aldarate metabolism - Solobacterium moorei
KEGG pathway smoe00053
Organism: Solobacterium moorei (Prokaryotes > Bacteria > other Bacillota > Solobacterium)
Derived from the reference map by orthology, which does not show that the pathway is active here.
Class: Metabolism > Carbohydrate metabolism

Ascorbate degradation, ascorbate => D-xylulose-5P (module M00550, partly present)
1) Ascorbate => L-Ascorbate 6-phosphate. Protein N(pi)-phospho-L-histidine + Ascorbate <=> Protein histidine + L-Ascorbate 6-phosphate (R07671, EC 2.7.1.194). Catalysed by ascorbate PTS system EIIA or EIIAB component: RGT18_09430; ascorbate PTS system EIIB component: RGT18_09450; ascorbate PTS system EIIC component: RGT18_09440.
2) L-Ascorbate 6-phosphate => 3-Dehydro-L-gulonate 6-phosphate. L-Ascorbate 6-phosphate + H2O <=> 3-Dehydro-L-gulonate 6-phosphate (R07677, EC 3.1.1.-). Catalysed by L-ascorbate 6-phosphate lactonase: ulaG (RGT18_09420).
3) 3-Dehydro-L-gulonate 6-phosphate => L-Xylulose 5-phosphate. Reaction R07125. No gene is listed for this step.
4) L-Xylulose 5-phosphate => L-Ribulose 5-phosphate. L-Ribulose 5-phosphate <=> L-Xylulose 5-phosphate (R03244, EC 5.1.3.22). Catalysed by L-ribulose-5-phosphate 3-epimerase: ulaE (RGT18_09480).
5) L-Ribulose 5-phosphate <=> D-Xylulose 5-phosphate (R05850, EC 5.1.3.4). Catalysed by L-ribulose-5-phosphate 4-epimerase: araD (RGT18_09470).
